Histidine metabolism - Cytobacillus gottheilii
KEGG pathway cgot00340
Organism: Cytobacillus gottheilii (Prokaryotes > Bacteria > Bacilli > Cytobacillus)
The steps and any description are KEGG's general ones. This genome's genes are matched to them by orthology.
Only part of this genome's gene assignments is listed here.
Class: Metabolism > Amino acid metabolism

[Histidine biosynthesis, PRPP => histidine (module M00026, complete in this genome)]
Step 1: 5-Phospho-alpha-D-ribose 1-diphosphate <=> 1-(5-Phospho-D-ribosyl)-ATP. 1-(5-Phospho-D-ribosyl)-ATP + Diphosphate <=> ATP + 5-Phospho-alpha-D-ribose 1-diphosphate (R01071, EC 2.4.2.17). Catalysed by ATP phosphoribosyltransferase: J1899_19620.
Step 2: 1-(5-Phospho-D-ribosyl)-ATP => Phosphoribosyl-AMP. 1-(5-Phospho-D-ribosyl)-ATP + H2O <=> Phosphoribosyl-AMP + Diphosphate (R04035, EC 3.6.1.31). Catalysed by phosphoribosyl-AMP cyclohydrolase / phosphoribosyl-ATP pyrophosphohydrolase: J1899_19590.
Step 3: Phosphoribosyl-AMP => 5-(5-Phospho-D-ribosylaminoformimino)-1-(5-phosphoribosyl)-imidazole-4-carboxamide. Phosphoribosyl-AMP + H2O <=> 5-(5-Phospho-D-ribosylaminoformimino)-1-(5-phosphoribosyl)-imidazole-4-carboxamide (R04037, EC 3.5.4.19). Catalysed by phosphoribosyl-AMP cyclohydrolase / phosphoribosyl-ATP pyrophosphohydrolase: J1899_19590.
Step 4: 5-(5-Phospho-D-ribosylaminoformimino)-1-(5-phosphoribosyl)-imidazole-4-carboxamide <=> N-(5'-Phospho-D-1'-ribulosylformimino)-5-amino-1-(5''-phospho-D-ribosyl)-4-imidazolecarboxamide (R04640, EC 5.3.1.16). Catalysed by phosphoribosylformimino-5-aminoimidazole carboxamide ribotide isomerase: hisA (J1899_19600).
Step 5: N-(5'-Phospho-D-1'-ribulosylformimino)-5-amino-1-(5''-phospho-D-ribosyl)-4-imidazolecarboxamide => D-erythro-1-(Imidazol-4-yl)glycerol 3-phosphate. N-(5'-Phospho-D-1'-ribulosylformimino)-5-amino-1-(5''-phospho-D-ribosyl)-4-imidazolecarboxamide + L-Glutamine <=> D-erythro-1-(Imidazol-4-yl)glycerol 3-phosphate + 1-(5'-Phosphoribosyl)-5-amino-4-imidazolecarboxamide + L-Glutamate (R04558, EC 4.3.2.10). Catalysed by imidazole glycerol-phosphate synthase subunit HisF: hisF (J1899_19595); imidazole glycerol-phosphate synthase subunit HisH: hisH (J1899_19605).
Step 6: D-erythro-1-(Imidazol-4-yl)glycerol 3-phosphate => 3-(Imidazol-4-yl)-2-oxopropyl phosphate. D-erythro-1-(Imidazol-4-yl)glycerol 3-phosphate <=> 3-(Imidazol-4-yl)-2-oxopropyl phosphate + H2O (R03457, EC 4.2.1.19). Catalysed by imidazoleglycerol-phosphate dehydratase: hisB (J1899_19610).
Step 7: 3-(Imidazol-4-yl)-2-oxopropyl phosphate <=> L-Histidinol phosphate. L-Histidinol phosphate + 2-Oxoglutarate <=> 3-(Imidazol-4-yl)-2-oxopropyl phosphate + L-Glutamate (R03243, EC 2.6.1.9). Catalysed by histidinol-phosphate aminotransferase: J1899_14145.
Step 8: L-Histidinol phosphate => L-Histidinol. L-Histidinol phosphate + H2O <=> L-Histidinol + Orthophosphate (R03013, EC 3.1.3.15). Catalysed by histidinol-phosphatase (PHP family): J1899_14365, hisJ (J1899_17000).
Step 9: L-Histidinol => L-Histidinal. L-Histidinol + NAD+ <=> L-Histidinal + NADH + H+ (R03012, EC 1.1.1.23). Catalysed by histidinol dehydrogenase: hisD (J1899_19615).
Step 10: L-Histidinal => L-Histidine. L-Histidinal + H2O + NAD+ <=> L-Histidine + NADH + H+ (R01163, EC 1.1.1.23). Catalysed by histidinol dehydrogenase: hisD.

[Histidine degradation, histidine => N-formiminoglutamate => glutamate (module M00045, complete in this genome)]
Step 1: L-Histidine => Urocanate. L-Histidine <=> Urocanate + Ammonia (R01168, EC 4.3.1.3). Catalysed by histidine ammonia-lyase: hutH (J1899_04140).
Step 2: Urocanate => 4-Imidazolone-5-propanoate. 4-Imidazolone-5-propanoate <=> Urocanate + H2O (R02914, EC 4.2.1.49). Catalysed by urocanate hydratase: hutU (J1899_07730).
Step 3: 4-Imidazolone-5-propanoate => N-Formimino-L-glutamate. 4-Imidazolone-5-propanoate + H2O <=> N-Formimino-L-glutamate (R02288, EC 3.5.2.7). Catalysed by imidazolonepropionase: J1899_07725.
Step 4: N-Formimino-L-glutamate => N-Formyl-L-glutamate. Reaction R02286.
Step 5: N-Formyl-L-glutamate => L-Glutamate. Reaction R00525.
* Alternative to steps 4-5: N-Formimino-L-glutamate => L-Glutamate. N-Formimino-L-glutamate + H2O <=> L-Glutamate + Formamide (R02285, EC 3.5.3.8). Catalysed by formiminoglutamase: J1899_07720.

[Further reactions]
* Imidazole-4-acetaldehyde => Imidazole-4-acetate. Imidazole-4-acetaldehyde + NAD+ + H2O <=> Imidazole-4-acetate + NADH + H+ (R04065, EC 1.2.1.3). Catalysed by aldehyde dehydrogenase (NAD+): J1899_05065, J1899_12310, J1899_19185.

[Modules complete in this genome]
* Histidine biosynthesis, PRPP => histidine (M00026)
* Histidine degradation, histidine => N-formiminoglutamate => glutamate (M00045)
